Putative Transporters in Nocardia mikamii NBRC 108933
Subsystem of EMBL GEMs Nocardia mikamii NBRC 108933, a genome-scale metabolic model of Nocardia mikamii NBRC 108933. It holds 4 reactions and 1 gene.
The model file names no subsystems; reactions are grouped by the subsystem or pathway that their identifiers have in BiGG, VMH, KEGG or MetaCyc, so a group may be only a fragment of its pathway.

reaction | equation | compartment | EC | gene rule | PMID
CYNTt2: Cyanate transport via proton symport | Cyanate [extracellular space] + H+ [extracellular space] → Cyanate [cytosol] + H+ [cytosol] | several | - | - | -
HCINNMt2r: 3-hydroxycinnamic acid transport via proton symport, reversible | 3-hydroxycinnamic acid [extracellular space] + H+ [extracellular space] ⇌ 3-hydroxycinnamic acid [cytosol] + H+ [cytosol] | several | - | WP_063002303.1 | -
HPPPNt2r: 3-(3-hydroxyphenyl)propionate transport via proton symport, reversible | 3-(3-hydroxy-phenyl)propionate [extracellular space] + H+ [extracellular space] ⇌ 3-(3-hydroxy-phenyl)propionate [cytosol] + H+ [cytosol] | several | - | WP_063002303.1 | -
PPPNt2r: 3-phenylpropionate transport via proton symport, reversible | H+ [extracellular space] + Phenylpropanoate [extracellular space] ⇌ H+ [cytosol] + Phenylpropanoate [cytosol] | several | - | - | -